Quorum sensing - Candidatus Profftia lariciata
KEGG pathway plar02024
Organism: Candidatus Profftia lariciata (Prokaryotes > Bacteria > Enterobacteria > Profftia)
Projected from a reference pathway through KEGG orthologs, so not all of it need apply to this organism.
Class: Cellular Processes > Cellular community - prokaryotes

[Genes]
- hfq (GII40_00545): RNA-binding protein Hfq [K03666]
- trpE (GII40_00232): Anthranilate synthase component 1 [K01657; EC 4.1.3.27]
- trpG (GII40_00233): Anthranilate synthase component 2 [K01658; EC 4.1.3.27]
- aroH (GII40_00030): Phospho-2-dehydro-3-deoxyheptonate aldolase, Trp-sensitive [K01626; EC 2.5.1.54]
- ribA (GII40_00198): GTP cyclohydrolase-2 [K01497; EC 3.5.4.25]
- mppA (GII40_00533): Periplasmic murein peptide-binding protein [K15580]
- oppB (GII40_00396): Oligopeptide transport system permease protein OppB [K15581]
- oppC (GII40_00395): Oligopeptide transport system permease protein OppC [K15582]
- oppD (GII40_00394): Oligopeptide transport ATP-binding protein OppD [K15583]
- btuD (GII40_00393): Vitamin B12 import ATP-binding protein BtuD [K10823]
- yidC (GII40_00224): Membrane protein insertase YidC [K03217]
- secE (GII40_00094): Protein translocase subunit SecE [K03073]
- secG (GII40_00332): Protein-export membrane protein SecG [K03075]
- secY (GII40_00430): Protein translocase subunit SecY [K03076]
- yajC (GII40_00618): Sec translocon accessory complex subunit YajC [K03210]
- secA (GII40_00181): Protein translocase subunit SecA [K03070; EC 7.4.2.8]
- secB (GII40_00345): Protein-export protein SecB [K03071]
- ffh (GII40_00056): Signal recognition particle protein [K03106; EC 3.6.5.4]
